Carbohydrate-active enzymes of one genome, by CAZy family (locus or protein name [GenBank protein]).
Glycoside Hydrolases (GH) in 49 proteins; GlycosylTransferases (GT) in 48 proteins; Carbohydrate Esterases (CE) in 3 proteins; Auxiliary Activitys (AA) in 2 proteins; Carbohydrate-Binding Modules (CBM) in 12 proteins

GH1 (4): GRX59_00380 (AscB) [QHE55001.1]; GRX59_12470 [QHE57201.1]; GRX59_03710 [QHE55603.1]; GRX59_11695 [QHE57060.1]
GH2 (2): GRX59_15880 [QHE57834.1]; GRX59_09495 (EbgA) [QHE56654.1]
GH3 (3): GRX59_11345 [QHE56992.1]; GRX59_06455 (BglX) [QHE56102.1]; GRX59_09235 (NagZ) [QHE56610.1]
GH4 (2): GRX59_09705 [QHE56692.1]; GRX59_22425 [QHE59033.1]
GH8 (1): GRX59_00495 (BcsZ) [QHE55022.1]
GH13 (3): GRX59_06585 (AmyA) [QHE56122.1]; GRX59_00085 [QHE54948.1]; GRX59_02110 (TreC) [QHE55307.1]
GH18 (2): GRX59_00430 [QHE55009.1]; GRX59_13690 [QHE57425.1]
GH18+CBM12 (1): GRX59_05660 [QHE55957.1]
GH18+CBM5 (1): GRX59_17730 [QHE58165.1]
GH20 (2): GRX59_02130 [QHE55311.1]; GRX59_05705 [QHE55966.1]
GH23 (5): GRX59_20515 (MltC) [QHE58679.1]; GRX59_18525 (MltF) [QHE59534.1]; GRX59_02940 (SltY) [QHE55460.1]; GRX59_20735 [QHE58716.1]; GRX59_10340 [QHE56805.1]
GH23+CBM50+CBM50 (1): GRX59_03935 (MltD) [QHE55637.1]
GH24 (4): GRX59_09870 [QHE56719.1]; GRX59_15005 [QHE59491.1]; GRX59_10530 [QHE56841.1]; GRX59_03835 [QHE55623.1]
GH31 (1): GRX59_18280 [QHE58267.1]
GH32 (2): GRX59_10120 [QHE56764.1]; GRX59_20690 [QHE59561.1]
GH39 (1): GRX59_07650 [QHE56313.1]
GH63 (1): GRX59_09480 [QHE56651.1]
GH73 (1): GRX59_14745 (FlgJ) [QHE57629.1]
GH77 (1): GRX59_22635 (MalQ) [QHE59075.1]
GH102 (1): GRX59_19300 (MltA) [QHE58458.1]
GH103 (2): GRX59_17285 (MltB) [QHE58089.1]; GRX59_13830 [QHE57453.1]
GH186 (1): GRX59_08955 (MdoG) [QHE56556.1]
GHnc (3): GRX59_24105 [QHE59588.1]; GRX59_15245 [QHE57718.1]; GRX59_09160 (MltG) [QHE56595.1]
GT1 (1): GRX59_03100 [QHE59367.1]
GT2 (11): GRX59_14415 [QHE57564.1]; GRX59_23620 [QHE59255.1]; GRX59_00485 (BcsA) [QHE55020.1]; GRX59_17300 [QHE58092.1]; GRX59_14115 [QHE57506.1]; GRX59_10770 (ArnC) [QHE56885.1]; GRX59_14405 [QHE57562.1]; GRX59_23580 [QHE59247.1]; GRX59_08960 (MdoH) [QHE56557.1]; GRX59_07725 (fragment) [QHE56327.1]; GRX59_07720 [QHE56326.1]
GT4 (8): GRX59_07715 [QHE56325.1]; GRX59_07630 [QHE56310.1]; GRX59_23605 [QHE59252.1]; GRX59_23600 [QHE59251.1]; GRX59_23570 [QHE59245.1]; GRX59_07615 [QHE56307.1]; GRX59_07625 [QHE56309.1]; GRX59_14410 [QHE57563.1]
GT5 (1): GRX59_22715 (GlgA) [QHE59090.1]
GT9 (6): GRX59_23595 (RfaQ) [QHE59250.1]; GRX59_23565 (RfaC) [QHE59244.1]; GRX59_15770 [QHE57815.1]; GRX59_23585 [QHE59248.1]; GRX59_23560 (RfaF) [QHE59243.1]; GRX59_23610 [QHE59253.1]
GT19 (1): GRX59_19125 (LpxB) [QHE58424.1]
GT20 (1): GRX59_02390 (fragment) [QHE55358.1]
GT26 (1): GRX59_00605 (RffM) [QHE55043.1]
GT28 (1): GRX59_03360 (MurG) [QHE55538.1]
GT30 (1): GRX59_23615 [QHE59254.1]
GT35 (2): GRX59_22640 (MalP) [QHE59076.1]; GRX59_22710 [QHE59089.1]
GT44 (1): GRX59_11580 (fragment) [QHE57038.1]
GT51 (4): GRX59_21165 (MtgA) [QHE58795.1]; GRX59_19225 (PbpC) [QHE58443.1]; GRX59_20225 (MrcB) [QHE58627.1]; GRX59_22525 (MrcA) [QHE59053.1]
GT56 (1): GRX59_00595 [QHE55041.1]
GT73 (1): GRX59_15780 [QHE57817.1]
GT83 (1): GRX59_10785 (ArnT) [QHE56887.1]
GT119 (2): GRX59_03355 (FtsW) [QHE55537.1]; GRX59_05510 (MrdB) [QHE55934.1]
GT120 (1): GRX59_00600 (WzyE) [QHE55042.1]
GT121 (3): GRX59_23575 [QHE59246.1]; GRX59_15775 [QHE57816.1]; GRX59_21480 [QHE58856.1]
CE4+GH153 (1): GRX59_17305 (PgaB) [QHE58093.1]
CE9 (1): GRX59_05675 (NagA) [QHE55960.1]
CE11 (1): GRX59_03390 (LpxC) [QHE55544.1]
AA10 (1): GRX59_17740 [QHE58167.1]
AA10+CBM73 (1): GRX59_05015 (GbpA) [QHE55839.1]
CBM34+GH13 (1): GRX59_04655 (MalZ) [QHE55772.1]
CBM48+GH13 (2): GRX59_22730 (GlgB) [QHE59093.1]; GRX59_22725 (GlgX) [QHE59092.1]
CBM50 (4): GRX59_19660 [QHE58523.1]; GRX59_14260 (LysM) [QHE57535.1]; GRX59_03660 (NlpD) [QHE55596.1]; GRX59_13925 (MepM) [QHE57471.1]
CBM50+CBM50 (1): GRX59_01565 (AmiB) [QHE55207.1]

Together, these records describe Serratia marcescens 1602.